Organism: Streptomyces adustus. Proteins placed by automatic annotation (unreviewed entries).

Sub-pathway: L-cysteine from L-homocysteine and L-serine
Step 1 of 2: cystathionine beta-synthase (EC 4.2.1.22). Genes: FNH09_21720 (A0A5N8VI57)
  L-homocysteine + L-serine = L,L-cystathionine + H2O [RHEA:10112]

Pathway: L-cysteine biosynthesis (amino-acid biosynthesis) in Streptomyces adustus.
